Carbohydrate metabolism > starch metabolism > biosynthesis > plastidial phosphoglucomutase
Lupinus albus, MapMan bin assignment (PLAZA 5.0)

Identifier: 3.2.2.2
Parent bin: Carbohydrate metabolism > starch metabolism > biosynthesis

Genes assigned to this bin (1):
- Lalb_Chr02g0140861
